Organism: Mycolicibacterium poriferae. Proteins placed by automatic annotation (unreviewed entries).

Sub-pathway: NH(3) and pyruvate from L-alanine
Step 1 of 1: alanine dehydrogenase (EC 1.4.1.1). Genes: ald (MPOR_26720, A0A6N4V7S6)
  L-alanine + NAD(+) + H2O = pyruvate + NH4(+) + NADH + H(+) [RHEA:18405]

Pathway: L-alanine degradation via dehydrogenase pathway (amino-acid degradation) in Mycolicibacterium poriferae.
